Staphyloxanthin biosynthesis in Macrococcus brunensis

Class: Carotenoid biosynthesis. Proteins placed by automatic annotation (unreviewed entries).

Sub-pathway: staphyloxanthin from farnesyl diphosphate
Step 1 of 5: 4,4'-diapophytoene synthase (EC 2.5.1.96). Genes: ERX27_02885 (A0A4R6BEY9)
  2 (2E,6E)-farnesyl diphosphate = 15-cis-4,4'-diapophytoene + 2 diphosphate [RHEA:31547]

Not placed at a step:
Other members. Genes: ERX27_02870 (A0A4R6BF12)
